5-phospho-alpha-D-ribose 1-diphosphate biosynthesis in Halopseudomonas oceani

Class: Metabolic intermediate biosynthesis. Proteins placed by automatic annotation (unreviewed entries).

Sub-pathway: 5-phospho-alpha-D-ribose 1-diphosphate from D-ribose 5-phosphate (route I)
Step 1 of 1: ribose-phosphate diphosphokinase (EC 2.7.6.1). Genes: prs (C1949_13380, A0A2P4ET16)
  D-ribose 5-phosphate + ATP = 5-phospho-alpha-D-ribose 1-diphosphate + AMP + H(+) [RHEA:15609]
